Path2Models BMID000000141184: Phosphonate and phosphinate metabolism
Organism: Hyphomicrobium sp. (strain MC1)
2 reactions and 2 genes.
The model assigns no subsystems; reactions are grouped by the KEGG pathway of their KEGG reaction, so a group may be only a fragment of its pathway. Arrows are two-way because the pipeline did not curate directions.

- H2O + hydrogen phosphonatoacetate(2-) <-> H(+) + acetate + phosphate in the intracellular. Phosphonoacetate phosphonohydrolase (EC 3.11.1.2), encoded by HYPMC_1335.
- kegg_C20440 + H2O <-> alpha-D-ribose 1,5-bisphosphate in the intracellular. alpha-D-Ribose-1,2-cyclic-phosphate-5-phosphate + H2O <=> D-Ribose 1,5-bisphosphate (EC 3.1.4.55), encoded by HYPMC_2033.